L-phenylalanine degradation in Passerina amoena

Class: Amino-acid degradation. Proteins placed by automatic annotation (unreviewed entries).

Sub-pathway: acetoacetate and fumarate from L-phenylalanine
Step 1 of 6: phenylalanine 4-monooxygenase (EC 1.14.16.1). Genes: Pah (PASAMO_R11500, A0A852D989)
  (6R)-L-erythro-5,6,7,8-tetrahydrobiopterin + L-phenylalanine + O2 = (4aS,6R)-4a-hydroxy-L-erythro-5,6,7,8-tetrahydrobiopterin + L-tyrosine [RHEA:20273]
Step 2 of 6: tyrosine transaminase (EC 2.6.1.5); aromatic-amino-acid transaminase (EC 2.6.1.57). Genes: Tat (PASAMO_R07463, A0A852CX37)
  L-tyrosine + 2-oxoglutarate = 3-(4-hydroxyphenyl)pyruvate + L-glutamate [RHEA:15093]
Step 4 of 6: homogentisate 1,2-dioxygenase (EC 1.13.11.5). Genes: Hgd (PASAMO_R07146, A0A852D730)
  homogentisate + O2 = 4-maleylacetoacetate + H(+) [RHEA:15449]
Step 5 of 6: maleylacetoacetate isomerase (EC 5.2.1.2); glutathione transferase (EC 2.5.1.18). Genes: Gstz1 (PASAMO_R03628, A0A852DCT9)
  4-maleylacetoacetate = 4-fumarylacetoacetate [RHEA:14817]
  RX + glutathione = an S-substituted glutathione + a halide anion + H(+) [RHEA:16437]
Step 6 of 6: fumarylacetoacetase (EC 3.7.1.2). Genes: Fah (PASAMO_R08838, A0A852DB24)
  4-fumarylacetoacetate + H2O = acetoacetate + fumarate + H(+) [RHEA:10244]
